Chloroalkane and chloroalkene degradation - Pragia fontium
KEGG pathway pfq00625
Organism: Pragia fontium (Prokaryotes > Bacteria > Enterobacteria > Pragia)
Derived from the reference map by orthology, which does not show that the pathway is active here.
Class: Metabolism > Xenobiotics biodegradation and metabolism

Reactions
* trans-3-Chloro-2-propene-1-ol => trans-3-Chloroallyl aldehyde. trans-3-Chloro-2-propene-1-ol + NAD+ <=> trans-3-Chloroallyl aldehyde + NADH + H+ (R05233, EC 1.1.1.1). Catalysed by S-(hydroxymethyl)glutathione dehydrogenase / alcohol dehydrogenase: QQ39_09785; acetaldehyde dehydrogenase / alcohol dehydrogenase: QQ39_11160; alcohol dehydrogenase: QQ39_00695.
* cis-3-Chloro-2-propene-1-ol => cis-3-Chloroallyl aldehyde. cis-3-Chloro-2-propene-1-ol + NAD+ <=> cis-3-Chloroallyl aldehyde + NADH + H+ (R05234, EC 1.1.1.1). Catalysed by S-(hydroxymethyl)glutathione dehydrogenase / alcohol dehydrogenase: QQ39_09785; acetaldehyde dehydrogenase / alcohol dehydrogenase: QQ39_11160; alcohol dehydrogenase: QQ39_00695.
